Organism: Vanilla planifolia
Source: MapMan bin assignment (PLAZA 5.0)

Genes assigned to this bin (2):
- HPP92_006364
- HPP92_011507

MapMan bin: Protein translocation > mitochondrion > inner mitochondrion membrane TIM translocation system > component Tim17
Identifier: 23.2.3.4
Parent bin: Protein translocation > mitochondrion > inner mitochondrion membrane TIM translocation system
